MapMan bin: Protein modification > phosphorylation > TKL protein kinase superfamily > protein kinase (LRR-II)
Species: Calamus simplicifolius
Database: MapMan bin assignment (PLAZA 5.0)
Identifier: 18.4.1.2
Parent bin: Protein modification > phosphorylation > TKL protein kinase superfamily

Genes assigned to this bin (11):
CALSI_Maker00005785, CALSI_Maker00022098, CALSI_Maker00050357, CALSI_Maker00030553, CALSI_Maker00027457, CALSI_Maker00004099, CALSI_Maker00048686, CALSI_Maker00041937, CALSI_Maker00037338, CALSI_Maker00030147, CALSI_Maker00039097
